Cell wall organisation > hemicellulose > heteromannan > biosynthesis > mannan synthase activities > mannan synthase (CSLA)
Setaria viridis, MapMan bin assignment (PLAZA 5.0)

Identifier: 21.2.3.1.1.1
Parent bin: Cell wall organisation > hemicellulose > heteromannan > biosynthesis > mannan synthase activities

Genes assigned to this bin (9):
LOC117835991, LOC117838849, LOC117839677, LOC117842849, LOC117844142, LOC117851435, LOC117852312, LOC117858807, LOC117861076
